L-lysine degradation via saccharopine pathway in Laribacter hongkongensis HLHK9

Class: Amino-acid degradation. Proteins placed by automatic annotation (unreviewed entries).

Sub-pathway: glutaryl-CoA from L-lysine
Step 6 of 6: dihydrolipoyllysine-residue succinyltransferase (EC 2.3.1.61). Genes: sucB (LHK_02415, C1DB58)
  N(6)-[(R)-dihydrolipoyl]-L-lysyl-[protein] + succinyl-CoA = N(6)-[(R)-S(8)-succinyldihydrolipoyl]-L-lysyl-[protein] + CoA [RHEA:15213]
